One subsystem of EMBL GEMs Bergeyella zoohelcum ATCC 43767, a genome-scale metabolic model of Bergeyella zoohelcum ATCC 43767: 4 reactions and 3 genes.
The model file names no subsystems; reactions are grouped by the subsystem or pathway that their identifiers have in BiGG, VMH, KEGG or MetaCyc, so a group may be only a fragment of its pathway.

1. DCMP deaminase, EC 3.5.4.12
   DCMP + H+ + H2O <=> DUMP + Ammonium  (cytosol)
   Genes: WP_002661610.1

2. ITP:cytidine 5'-phosphotransferase, EC 2.7.1.48
   Cytidine + ITP => CMP + H+ + IDP  (cytosol)
   Genes: WP_002664190.1

3. Pyruvate kinase(5), EC 2.7.1.40
   H+ + IDP + Phosphoenolpyruvate => ITP + Pyruvate  (cytosol)
   Genes: WP_002664413.1

4. Uridine kinase (ITP:Uridine), EC 2.7.1.48
   ITP + Uridine => H+ + IDP + UMP  (cytosol)
   Genes: WP_002664190.1

Subsystem: Pyrimidine metabolism